# Protein biosynthesis > organelle machinery > plastidial ribosome > large ribosomal subunit proteome > component psRPL17

Organism: Lonicera japonica
Source: MapMan bin assignment (PLAZA 5.0)

Genes assigned to this bin (1):
- Lj1P109T20

Identifier: 17.7.2.1.15
Parent bin: Protein biosynthesis > organelle machinery > plastidial ribosome > large ribosomal subunit proteome
